Organism: Scleroderma citrinum Foug A. Proteins placed by automatic annotation (unreviewed entries).

Sub-pathway: L-histidine from 5-phospho-alpha-D-ribose 1-diphosphate
Step 1 of 9: ATP phosphoribosyltransferase (EC 2.4.2.17). Genes: SCLCIDRAFT_1223474 (A0A0C2ZIZ8)
  1-(5-phospho-beta-D-ribosyl)-ATP + diphosphate = 5-phospho-alpha-D-ribose 1-diphosphate + ATP [RHEA:18473]
Step 3 of 9: phosphoribosyl-AMP cyclohydrolase (EC 3.5.4.19); phosphoribosyl-ATP diphosphatase (EC 3.6.1.31); histidinol dehydrogenase (EC 1.1.1.23). Genes: SCLCIDRAFT_7044 (A0A0C3EKP5)
  1-(5-phospho-beta-D-ribosyl)-5'-AMP + H2O = 1-(5-phospho-beta-D-ribosyl)-5-[(5-phospho-beta-D-ribosylamino)methylideneamino]imidazole-4-carboxamide [RHEA:20049]
  1-(5-phospho-beta-D-ribosyl)-ATP + H2O = 1-(5-phospho-beta-D-ribosyl)-5'-AMP + diphosphate + H(+) [RHEA:22828]
  L-histidinol + 2 NAD(+) + H2O = L-histidine + 2 NADH + 3 H(+) [RHEA:20641]
Step 4 of 9: 1-(5-phosphoribosyl)-5-[(5-phosphoribosylamino)methylideneamino]imidazole-4-carboxamide isomerase (EC 5.3.1.16). Genes: SCLCIDRAFT_141260 (A0A0C3CUY5)
  1-(5-phospho-beta-D-ribosyl)-5-[(5-phospho-beta-D-ribosylamino)methylideneamino]imidazole-4-carboxamide = 5-[(5-phospho-1-deoxy-D-ribulos-1-ylimino)methylamino]-1-(5-phospho-beta-D-ribosyl)imidazole-4-carboxamide [RHEA:15469]
Step 5 of 9: imidazole glycerol-phosphate synthase (EC 4.3.2.10); glutaminase (EC 3.5.1.2). Genes: SCLCIDRAFT_1211487 (A0A0C3ED50)
  5-[(5-phospho-1-deoxy-D-ribulos-1-ylimino)methylamino]-1-(5-phospho-beta-D-ribosyl)imidazole-4-carboxamide + L-glutamine = D-erythro-1-(imidazol-4-yl)glycerol 3-phosphate + 5-amino-1-(5-phospho-beta-D-ribosyl)imidazole-4-carboxamide + L-glutamate + H(+) [RHEA:24793]
  L-glutamine + H2O = L-glutamate + NH4(+) [RHEA:15889]
Step 6 of 9: imidazoleglycerol-phosphate dehydratase (EC 4.2.1.19). Genes: SCLCIDRAFT_1212638 (A0A0C3E9Z2)
  D-erythro-1-(imidazol-4-yl)glycerol 3-phosphate = 3-(imidazol-4-yl)-2-oxopropyl phosphate + H2O [RHEA:11040]
Step 8 of 9: histidinol-phosphatase (EC 3.1.3.15). Genes: SCLCIDRAFT_15189 (A0A0C3E9J1)
  L-histidinol phosphate + H2O = L-histidinol + phosphate [RHEA:14465]

Pathway: L-histidine biosynthesis (amino-acid biosynthesis) in Scleroderma citrinum Foug A.
